Pathway: C5-Branched dibasic acid metabolism - Hydrogenimonas cancrithermarum
KEGG pathway hcj00660
Organism: Hydrogenimonas cancrithermarum (Prokaryotes > Bacteria > Campylobacterota > Hydrogenimonas)
Projected from a reference pathway through KEGG orthologs, so not all of it need apply to this organism.
Class: Metabolism > Carbohydrate metabolism

Isoleucine biosynthesis, pyruvate => 2-oxobutanoate (module M00535, partly present):
1) Pyruvate => (R)-2-Methylmalate. Reaction R07399. No gene is listed for this step.
2) (R)-2-Methylmalate <=> 2-Methylmaleate. (R)-2-Methylmalate <=> 2-Methylmaleate + H2O (R03896, EC 4.2.1.35). Catalysed by 3-isopropylmalate/(R)-2-methylmalate dehydratase large subunit: leuC_1 (HCR_11910), leuC_2 (HCR_13080); 3-isopropylmalate/(R)-2-methylmalate dehydratase small subunit: leuD (HCR_00030).
3) 2-Methylmaleate <=> D-erythro-3-Methylmalate. 2-Methylmaleate + H2O <=> D-erythro-3-Methylmalate (R03898, EC 4.2.1.35). Catalysed by 3-isopropylmalate/(R)-2-methylmalate dehydratase large subunit: leuC_1, leuC_2; 3-isopropylmalate/(R)-2-methylmalate dehydratase small subunit: leuD.
4) D-erythro-3-Methylmalate <=> 2-Oxobutanoate. 2-Oxobutanoate + CO2 + NADH + H+ <=> D-erythro-3-Methylmalate + NAD+ (R00994, EC 1.1.1.85). Catalysed by 3-isopropylmalate dehydrogenase: leuB (HCR_00040).

Further reactions:
  Pyruvate => (S)-2-Acetolactate. (S)-2-Acetolactate + CO2 <=> 2 Pyruvate (R00226, EC 2.2.1.6). Catalysed by acetolactate synthase I/II/III large subunit: ilvI (HCR_05110); acetolactate synthase I/III small subunit: ilvH (HCR_05100).
  Itaconate <=> Itaconyl-CoA. ATP + Itaconate + CoA <=> ADP + Orthophosphate + Itaconyl-CoA (R02404, EC 6.2.1.5). Catalysed by succinyl-CoA synthetase alpha subunit: sucD (HCR_04780); succinyl-CoA synthetase beta subunit: sucC (HCR_04790).
